Lipid metabolism > fatty acid biosynthesis > plastidial fatty acid synthase (ptFAS) system
Lupinus albus, MapMan bin assignment (PLAZA 5.0)

Identifier: 5.1.4
Parent bin: Lipid metabolism > fatty acid biosynthesis
Child terms with annotated genes: Lipid metabolism > fatty acid biosynthesis > plastidial fatty acid synthase (ptFAS) system > acyl carrier protein (ptACP) (6); Lipid metabolism > fatty acid biosynthesis > plastidial fatty acid synthase (ptFAS) system > ketoacyl-ACP synthase (ptKAS) activities (11); Lipid metabolism > fatty acid biosynthesis > plastidial fatty acid synthase (ptFAS) system > hydroxyacyl-ACP dehydratase (ptHD) (1); Lipid metabolism > fatty acid biosynthesis > plastidial fatty acid synthase (ptFAS) system > ketoacyl-ACP reductase (KAR) (2); Lipid metabolism > fatty acid biosynthesis > plastidial fatty acid synthase (ptFAS) system > enoyl-ACP reductase (ER) (3); Lipid metabolism > fatty acid biosynthesis > plastidial fatty acid synthase (ptFAS) system > elongation of exogenous fatty acid chains (2); Lipid metabolism > fatty acid biosynthesis > plastidial fatty acid synthase (ptFAS) system > termination of fatty acid chains (6)

Lipid metabolism > fatty acid biosynthesis > plastidial fatty acid synthase (ptFAS) system > acyl carrier protein (ptACP) (6):
Lalb_Chr12g0196431, Lalb_Chr13g0303891, Lalb_Chr15g0087061, Lalb_Chr18g0055761, Lalb_Chr08g0237461, Lalb_Chr20g0118181

Lipid metabolism > fatty acid biosynthesis > plastidial fatty acid synthase (ptFAS) system > ketoacyl-ACP synthase (ptKAS) activities (11):
Lalb_Chr00c36g0408821 Lalb_Chr00c36g0408951 Lalb_Chr07g0181341 Lalb_Chr07g0188671 Lalb_Chr08g0232771 Lalb_Chr11g0074051 Lalb_Chr13g0299301 Lalb_Chr16g0390711 Lalb_Chr22g0349441 Lalb_Chr24g0392881 Lalb_Chr25g0278851

Lipid metabolism > fatty acid biosynthesis > plastidial fatty acid synthase (ptFAS) system > hydroxyacyl-ACP dehydratase (ptHD) (1):
- Lalb_Chr20g0123071

Lipid metabolism > fatty acid biosynthesis > plastidial fatty acid synthase (ptFAS) system > ketoacyl-ACP reductase (KAR) (2):
- Lalb_Chr07g0187311
- Lalb_Chr23g0277951

Lipid metabolism > fatty acid biosynthesis > plastidial fatty acid synthase (ptFAS) system > enoyl-ACP reductase (ER) (3):
- Lalb_Chr19g0139391
- Lalb_Chr03g0041281
- Lalb_Chr03g0024781

Lipid metabolism > fatty acid biosynthesis > plastidial fatty acid synthase (ptFAS) system > elongation of exogenous fatty acid chains (2):
- Lalb_Chr11g0075861
- Lalb_Chr13g0294751

Lipid metabolism > fatty acid biosynthesis > plastidial fatty acid synthase (ptFAS) system > termination of fatty acid chains (6):
Lalb_Chr07g0178651, Lalb_Chr08g0235051, Lalb_Chr08g0237271, Lalb_Chr12g0197631, Lalb_Chr13g0302271, Lalb_Chr19g0125821
